# Galactose metabolism - Mycolicibacterium helvum
KEGG pathway mhev00052
Organism: Mycolicibacterium helvum (Prokaryotes > Bacteria > Actinomycetota > Mycolicibacterium)
Projected from a reference pathway through KEGG orthologs, so not all of it need apply to this organism.
Class: Metabolism > Carbohydrate metabolism

UDP-Galf biosynthesis, UDP-Glc => UDP-Galf (module M01004, complete in this genome):
Step 1: UDP-glucose <=> UDP-alpha-D-galactose (R00291, EC 5.1.3.2). Catalysed by UDP-glucose 4-epimerase: MHEL_14570, galE1 (MHEL_26890), galE_2 (MHEL_35560).
Step 2: UDP-alpha-D-galactose <=> UDP-alpha-D-galactofuranose (R00505, EC 5.4.99.9). Catalysed by UDP-galactopyranose mutase: glf (MHEL_24360).

Further reactions:
* D-Galactose <=> alpha-D-Galactose (R10619, EC 5.1.3.3). Catalysed by aldose 1-epimerase: MHEL_16800.
* D-Tagatose 6-phosphate <=> D-Tagatose 1,6-bisphosphate. D-Tagatose 6-phosphate + ATP <=> D-Tagatose 1,6-bisphosphate + ADP (R03236, EC 2.7.1.11). Catalysed by 6-phosphofructokinase 2: MHEL_04590; ATP-dependent phosphofructokinase / diphosphate-dependent phosphofructokinase: pfkA (MHEL_42120).
* D-Tagatose 1,6-bisphosphate <=> Glycerone phosphate + D-Glyceraldehyde 3-phosphate (R01069, EC 4.1.2.40). Catalysed by D-tagatose-1,6-bisphosphate aldolase subunit GatZ/KbaZ: MHEL_49710.
* D-Tagatose 6-phosphate <=> D-Tagatose 1,6-bisphosphate. CTP + D-Tagatose 6-phosphate <=> CDP + D-Tagatose 1,6-bisphosphate (R03237, EC 2.7.1.11). Catalysed by 6-phosphofructokinase 2: MHEL_04590.
* D-Tagatose 6-phosphate <=> D-Tagatose 1,6-bisphosphate. UTP + D-Tagatose 6-phosphate <=> UDP + D-Tagatose 1,6-bisphosphate (R03238, EC 2.7.1.11). Catalysed by 6-phosphofructokinase 2: MHEL_04590.
* D-Tagatose 6-phosphate <=> D-Tagatose 1,6-bisphosphate. ITP + D-Tagatose 6-phosphate <=> IDP + D-Tagatose 1,6-bisphosphate (R03239, EC 2.7.1.11). Catalysed by 6-phosphofructokinase 2: MHEL_04590.
* alpha-D-Glucose <=> alpha-D-Glucose 6-phosphate. ATP + alpha-D-Glucose <=> ADP + alpha-D-Glucose 6-phosphate (R01786, EC 2.7.1.2). Catalysed by glucokinase: MHEL_12390.
* alpha-D-Galactosyl-(1->3)-1D-myo-inositol <=> D-Galactose + myo-Inositol. alpha-D-Galactosyl-(1->3)-1D-myo-inositol + H2O <=> myo-Inositol + D-Galactose (R01194, EC 3.2.1.22). Catalysed by alpha-galactosidase: MHEL_49670; alpha-galactosidase: MHEL_07780, MHEL_24530.
* Raffinose => Sucrose. Raffinose + H2O <=> D-Galactose + Sucrose (R01103, EC 3.2.1.22). Catalysed by alpha-galactosidase: MHEL_49670; alpha-galactosidase: MHEL_07780, MHEL_24530.
* Sucrose => D-Glucose + D-Fructose. Sucrose + H2O <=> D-Fructose + D-Glucose (R00801, EC 3.2.1.10, 3.2.1.20). Catalysed by oligo-1,6-glucosidase: MHEL_54440; alpha-glucosidase: MHEL_03010.
* Melibiose => D-Galactose + D-Glucose. Melibiose + H2O <=> D-Galactose + D-Glucose (R01101, EC 3.2.1.22). Catalysed by alpha-galactosidase: MHEL_49670; alpha-galactosidase: MHEL_07780, MHEL_24530.
* Stachyose => D-Galactose + Raffinose. Stachyose + H2O <=> Raffinose + D-Galactose (R03634, EC 3.2.1.22). Catalysed by alpha-galactosidase: MHEL_49670; alpha-galactosidase: MHEL_07780, MHEL_24530.
* D-Gal alpha 1->6D-Gal alpha 1->6D-Glucose => Melibiose + D-Galactose. D-Gal alpha 1->6D-Gal alpha 1->6D-Glucose + H2O <=> D-Galactose + Melibiose (R05549, EC 3.2.1.22). Catalysed by alpha-galactosidase: MHEL_49670; alpha-galactosidase: MHEL_07780, MHEL_24530.
* D-Glucose 1-phosphate <=> UDP-glucose. UTP + D-Glucose 1-phosphate <=> Diphosphate + UDP-glucose (R00289, EC 2.7.7.9). Catalysed by UTP--glucose-1-phosphate uridylyltransferase: MHEL_01970, galU (MHEL_32560).
* D-Glucose 1-phosphate <=> alpha-D-Glucose 6-phosphate (R00959, EC 5.4.2.2). Catalysed by phosphoglucomutase: pgm (MHEL_40220).
* 3-beta-D-Galactosyl-sn-glycerol <=> Glycerol + D-Galactose. 3-beta-D-Galactosyl-sn-glycerol + H2O <=> D-Galactose + Glycerol (R01104, EC 3.2.1.22). Catalysed by alpha-galactosidase: MHEL_49670; alpha-galactosidase: MHEL_07780, MHEL_24530.
* Epimelibiose <=> D-Mannose + D-Galactose. Epimelibiose + H2O <=> D-Mannose + D-Galactose (R01329, EC 3.2.1.22). Catalysed by alpha-galactosidase: MHEL_49670; alpha-galactosidase: MHEL_07780, MHEL_24530.
* Melibiitol <=> D-Sorbitol + D-Galactose. Melibiitol + H2O <=> D-Sorbitol + D-Galactose (R02926, EC 3.2.1.22). Catalysed by alpha-galactosidase: MHEL_49670; alpha-galactosidase: MHEL_07780, MHEL_24530.
* D-Galactosamine 6-phosphate => D-Tagatose 6-phosphate. D-Galactosamine 6-phosphate + H2O <=> D-Tagatose 6-phosphate + Ammonia (R08365, EC 3.5.99.-). Catalysed by D-galactosamine 6-phosphate deaminase/isomerase: MHEL_49700.

Modules complete in this genome:
* UDP-Galf biosynthesis, UDP-Glc => UDP-Galf (M01004)
